Pyridoxal 5'-phosphate salvage in Micromonospora humi

Class: Cofactor metabolism. Proteins placed by automatic annotation (unreviewed entries).

Sub-pathway: pyridoxal 5'-phosphate from pyridoxine 5'-phosphate
Step 1 of 1: pyridoxal 5'-phosphate synthase (EC 1.4.3.5). Genes: pdxH (GA0070213_10697, A0A1C5IK31)
  pyridoxine 5'-phosphate + O2 = pyridoxal 5'-phosphate + H2O2 [RHEA:15149]
  pyridoxamine 5'-phosphate + O2 + H2O = pyridoxal 5'-phosphate + H2O2 + NH4(+) [RHEA:15817]
